One subsystem of AGORA2 Serratia odorifera DSM 4582, a genome-scale metabolic model of Serratia odorifera DSM 4582, version 2.01: 34 reactions and 44 genes.

reaction | equation | compartment | EC | gene rule | PMID
6-phospho-beta-glucosidase | Water + Salicin 6-phosphate → 2-(Hydroxymethyl)phenol + D-Glucose 6-phosphate | cytosol | 3.2.1.86 | HMPREF0758_RS06975 | -
alpha-D-Glucose 6-phosphate ketol-isomerase | D-Glucose 6-phosphate ⇌ beta-D-glucose 6-phosphate | cytosol | 5.3.1.9 | HMPREF0758_RS08030 | -
beta-D-Glucose 6-phosphate ketol-isomerase | beta-D-glucose 6-phosphate ⇌ D-Fructose 6-phosphate | cytosol | 5.3.1.9 | HMPREF0758_RS08030 | -
Phosphofructokinase | ATP + D-Fructose 6-phosphate → ADP + D-Fructose 1,6-bisphosphate + proton | cytosol | 2.7.1.11 | HMPREF0758_RS18065 or HMPREF0758_RS05610 | -
Fructose-Bisphosphate Aldolase | D-Fructose 1,6-bisphosphate ⇌ Dihydroxyacetone phosphate + Glyceraldehyde 3-phosphate | cytosol | 4.1.2.13 | HMPREF0758_RS10410 or HMPREF0758_RS12050 | -
Triose-Phosphate Isomerase | Dihydroxyacetone phosphate ⇌ Glyceraldehyde 3-phosphate | cytosol | 5.3.1.1 | HMPREF0758_RS05085 or HMPREF0758_RS05600 | -
Glyceraldehyde-3-Phosphate Dehydrogenase | Glyceraldehyde 3-phosphate + Nicotinamide adenine dinucleotide + hydrogenphosphate ⇌ 3-Phospho-D-glyceroyl phosphate + proton + Nicotinamide adenine dinucleotide - reduced | cytosol | 1.2.1.12, 1.2.1.59 | HMPREF0758_RS16440 | -
Acylphosphatase | 3-Phospho-D-glyceroyl phosphate + Water → 3-Phospho-D-glycerate + proton + hydrogenphosphate | cytosol | 3.6.1.7 | HMPREF0758_RS20305 | -
Phosphoglycerate Kinase | 3-Phospho-D-glycerate + ATP ⇌ 3-Phospho-D-glyceroyl phosphate + ADP | cytosol | 2.7.2.3 | HMPREF0758_RS10405 | -
Phosphoglycerate Mutase | D-Glycerate 2-phosphate ⇌ 3-Phospho-D-glycerate | cytosol | 5.4.2.1, 5.4.2.11, 5.4.2.12 | (HMPREF0758_RS02795 or HMPREF0758_RS22625) or HMPREF0758_RS05880 | -
Fructose-Bisphosphatase | D-Fructose 1,6-bisphosphate + Water → D-Fructose 6-phosphate + hydrogenphosphate | cytosol | 3.1.3.11 | HMPREF0758_RS05570 or HMPREF0758_RS03915 | -
Glucose-6-Phosphate Isomerase | D-Glucose 6-phosphate ⇌ D-Fructose 6-phosphate | cytosol | 5.3.1.9 | HMPREF0758_RS08030 | -
Phosphoglucomutase | D-Glucose 1-phosphate ⇌ D-Glucose 6-phosphate | cytosol | 5.4.2.2, 5.4.2.5, 5.4.2.8 | HMPREF0758_RS22895 | -
Salicin 6 phosphate glucohydrolase | Water + Salicin 6-phosphate → 2-(Hydroxymethyl)phenol + beta-D-glucose 6-phosphate | cytosol | 3.2.1.86 | HMPREF0758_RS03675 or HMPREF0758_RS06975 | -
Arbutin 6-phosphate glucohydrolase | Arbutin 6-phosphate + Water → D-Glucose 6-phosphate + Hydroquinone | cytosol | 3.2.1.86 | HMPREF0758_RS06975 | -
Arbutin 6-phosphate glucohydrolase | Arbutin 6-phosphate + Water → beta-D-glucose 6-phosphate + Hydroquinone | cytosol | 3.2.1.86 | HMPREF0758_RS03675 or HMPREF0758_RS06975 | -
alcohol dehydrogenase (ethanol) | Ethanol + Nicotinamide adenine dinucleotide ⇌ Acetaldehyde + proton + Nicotinamide adenine dinucleotide - reduced | cytosol | 1.1.1.1, 1.1.1.71 | HMPREF0758_RS16560 or HMPREF0758_RS03125 or HMPREF0758_RS09340 or HMPREF0758_RS14085 or HMPREF0758_RS08035 or HMPREF0758_RS00370 or HMPREF0758_RS09635 | -
Aldehyde Dehydrogenase (Acetaldehyde, NAD) | Acetaldehyde + Water + Nicotinamide adenine dinucleotide → Acetate + 2 proton + Nicotinamide adenine dinucleotide - reduced | cytosol | 1.2.1.3, 1.2.1.5 | HMPREF0758_RS10370 or HMPREF0758_RS17655 or HMPREF0758_RS17695 or HMPREF0758_RS17475 | -
Acetyl Coenzyme A Synthetase | Acetate + ATP + Coenzyme A → Acetyl-CoA + AMP + Diphosphate | cytosol | 6.2.1.1 | HMPREF0758_RS04350 | -
Thiamin diphosphate carboxylase | Acetaldehyde + Thiamine diphosphate ⇌ Hydroxy ethyl Thiamin diphosphate | cytosol | - | HMPREF0758_RS01285 or HMPREF0758_RS12730 | -
6-phospho-beta-glucosidase | 6-Phospho-beta-D-glucosyl-(1,4)-D-glucose + Water → D-Glucose 6-phosphate + D-glucose | cytosol | 3.2.1.86 | HMPREF0758_RS06975 | -
aldose 1-epimerase (glucose), reversible | beta D-glucose ⇌ D-glucose | cytosol | 5.1.3.3 | HMPREF0758_RS22615 | -
Hexokinase (D-Glucose:ATP) | ATP + D-glucose → ADP + D-Glucose 6-phosphate + proton | cytosol | 2.7.1.1, 2.7.1.2 | HMPREF0758_RS12760 | -
Enolase | D-Glycerate 2-phosphate ⇌ Water + Phosphoenolpyruvate | cytosol | 4.2.1.11 | HMPREF0758_RS02215 | -
Pyruvate Kinase | ADP + proton + Phosphoenolpyruvate → ATP + Pyruvate | cytosol | 2.7.1.40 | HMPREF0758_RS18475 or HMPREF0758_RS16185 | -
L-Lactate Dehydrogenase | L-lactate + Nicotinamide adenine dinucleotide ⇌ proton + Nicotinamide adenine dinucleotide - reduced + Pyruvate | cytosol | 1.1.1.27 | HMPREF0758_RS10705 | -
phosphoenolpyruvate synthase | ATP + Water + Pyruvate → AMP + 2 proton + Phosphoenolpyruvate + hydrogenphosphate | cytosol | 2.7.9.2 | HMPREF0758_RS18545 | -
fructose-1-phosphate kinase | ATP + D-Fructose 1-phosphate → ADP + D-Fructose 1,6-bisphosphate + proton | cytosol | 2.7.1.56 | unknown gene and HMPREF0758_RS13635 | -
Glucose-1-phosphatase, irreversible | D-Glucose 1-phosphate + Water → D-glucose + hydrogenphosphate | cytosol | - | HMPREF0758_RS14145 | -
glucose-1-phosphate adenylyltransferase | ATP + D-Glucose 1-phosphate + proton → ADP alpha-D-glucoside(2-) + Diphosphate | cytosol | 2.7.7.27 | unknown gene and HMPREF0758_RS05030 | -
ATPD-glucose 6-phosphotransferase | ATP + beta D-glucose → ADP + beta-D-glucose 6-phosphate + proton | cytosol | 2.7.1.1 | HMPREF0758_RS12760 | -
pyruvate dehydrogenase (dihydrolipoamide dehydrogenase) | dihydrolipoamide + Nicotinamide adenine dinucleotide → proton + lipoamide + Nicotinamide adenine dinucleotide - reduced | cytosol | 1.8.1.4 | HMPREF0758_RS05465 or HMPREF0758_RS10115 | -
Phosphofructokinase | ATP + D-Tagatose 6-phosphate → ADP + proton + D-Tagatose 1,6-biphosphate | cytosol | 2.7.1.11 | (HMPREF0758_RS13635 and unknown gene) or (HMPREF0758_RS18065 or HMPREF0758_RS05610) | -
D-Glyceraldehyde:NAD+ Oxidoreductase Ec:1.2.1.3 | D-Glyceraldehyde + Water + Nicotinamide adenine dinucleotide ⇌ D-glycerate + 2 proton + Nicotinamide adenine dinucleotide - reduced | cytosol | 1.2.1.3 | HMPREF0758_RS17475 or HMPREF0758_RS17695 or HMPREF0758_RS10370 or HMPREF0758_RS17655 | -

Subsystem: Glycolysis/gluconeogenesis